EMBL GEMs Streptomyces ghanaensis ATCC 14672: Tyrosine metabolism
Organism: Streptomyces ghanaensis ATCC 14672
6 reactions and 6 genes.
The model file names no subsystems; reactions are grouped by the subsystem or pathway that their identifiers have in BiGG, VMH, KEGG or MetaCyc, so a group may be only a fragment of its pathway.

1. 4 Hydroxyphenylpyruvateoxygen oxidoreductase (34HPPOR), EC 1.13.11.27
   3-(4-Hydroxyphenyl)pyruvate + O2 → CO2 + Homogentisate  (cytosol)
   Genes: WP_004987506.1

2. Homogentisateoxygen 1 2 oxidoreductase  decyclizing (HGNTOR), EC 1.13.11.5
   O2 + Homogentisate → H+ + 4 Maleylacetoacetate  (cytosol)
   Genes: WP_004990124.1

3. Maleylacetoacetate isomerase (MACACI), EC 5.2.1.2
   4 Maleylacetoacetate → 4 Fumarylacetoacetate  (cytosol)

4. Fumarylacetoacetase (FUMAC), EC 3.7.1.2
   H2O + 4 Fumarylacetoacetate → Acetoacetate + Fumarate + H+  (cytosol)
   Genes: WP_043494416.1

5. 5 carboxymethyl 2 hydroxymuconate delta isomerase (5CM2HMUDI), EC 5.3.3.10
   5-Carboxymethyl-2-hydroxymuconate → 5-Carboxy-2-oxohept-3-enedioate  (cytosol)

6. 2-hydroxyhepta-2,4-diene-1,7-dioate isomerase (HHDDI)
   2-Hydroxyhepta-2-4-dienedioate ⇌ 2-Oxohept-3-ene-1,7-dioate  (cytosol)
   Genes: WP_004979238.1 or WP_004987601.1 or WP_016824306.1

Genes: WP_004987506.1, WP_043494416.1, WP_004990124.1, WP_004979238.1, WP_004987601.1, WP_016824306.1